A KEGG organism pathway
Organism: Sugiyamaella lignohabitans (Eukaryotes > Fungi > Ascomycetes > Dipodascomycetes)
Projected from a reference pathway through KEGG orthologs, so not all of it need apply to this organism.

Reactions
Malonyl-[acp] methyl ester => 3-Ketoglutaryl-[acp] methyl ester. Malonyl-[acp] methyl ester + Malonyl-[acyl-carrier protein] <=> 3-Ketoglutaryl-[acp] methyl ester + CO2 + Acyl-carrier protein (R10115, EC 2.3.1.179). Catalysed by 3-oxoacyl-[acyl-carrier-protein] synthase II: CEM1 (AWJ20_2838).
3-Ketoglutaryl-[acp] methyl ester => 3-Hydroxyglutaryl-[acp] methyl ester. 3-Ketoglutaryl-[acp] methyl ester + NADPH + H+ <=> 3-Hydroxyglutaryl-[acp] methyl ester + NADP+ (R10116, EC 1.1.1.100). Catalysed by 3-oxoacyl-[acyl-carrier protein] reductase: SPS19 (AWJ20_3114), SPS19 (AWJ20_3260).
Glutaryl-[acp] methyl ester => 3-Ketopimeloyl-[acp] methyl ester. Glutaryl-[acp] methyl ester + Malonyl-[acyl-carrier protein] <=> 3-Ketopimeloyl-[acp] methyl ester + CO2 + Acyl-carrier protein (R10119, EC 2.3.1.179). Catalysed by 3-oxoacyl-[acyl-carrier-protein] synthase II: CEM1.
3-Ketopimeloyl-[acp] methyl ester => 3-Hydroxypimeloyl-[acp] methyl ester. 3-Ketopimeloyl-[acp] methyl ester + NADPH + H+ <=> 3-Hydroxypimeloyl-[acp] methyl ester + NADP+ (R10120, EC 1.1.1.100). Catalysed by 3-oxoacyl-[acyl-carrier protein] reductase: SPS19.
8-Amino-7-oxononanoate => 7,8-Diaminononanoate. S-Adenosyl-L-methionine + 8-Amino-7-oxononanoate <=> S-Adenosyl-4-methylthio-2-oxobutanoate + 7,8-Diaminononanoate (R03231, EC 2.6.1.62). Catalysed by adenosylmethionine---8-amino-7-oxononanoate aminotransferase: BIO3 (AWJ20_1106).
Dethiobiotin => Biotin. Dethiobiotin + Sulfur donor + 2 S-Adenosyl-L-methionine + 2 e- + 2 H+ <=> Biotin + 2 L-Methionine + 2 5'-Deoxyadenosine (R01078, EC 2.8.1.6). Catalysed by biotin synthase: BIO2 (AWJ20_2773).
Biotin => Biotinyl-5'-AMP. ATP + Biotin <=> Diphosphate + Biotinyl-5'-AMP (R01074, EC 6.3.4.10, 6.3.4.11, 6.3.4.15, 6.3.4.9). Catalysed by biotin---protein ligase: BPL1 (AWJ20_1398).
Biotinyl-5'-AMP => Holo-[carboxylase]. Biotinyl-5'-AMP + Apo-[carboxylase] <=> AMP + Holo-[carboxylase] (R05145, EC 6.3.4.10, 6.3.4.11, 6.3.4.15, 6.3.4.9). Catalysed by biotin---protein ligase: BPL1.

Name of this pathway: Biotin metabolism - Sugiyamaella lignohabitans
KEGG pathway slb00780
Class: Metabolism > Metabolism of cofactors and vitamins
